Pathway: Lipopolysaccharide biosynthesis - Helicobacter hepaticus
KEGG pathway hhe00540
Organism: Helicobacter hepaticus (Prokaryotes > Bacteria > Campylobacterota > Helicobacter)
Projected from a reference pathway through KEGG orthologs, so not all of it need apply to this organism.
Class: Metabolism > Glycan biosynthesis and metabolism

[KDO2-lipid A biosynthesis, Raetz pathway, LpxL-LpxM type (module M00060, partly present)]
(1) UDP-N-acetyl-alpha-D-glucosamine => UDP-3-O-(3-hydroxytetradecanoyl)-N-acetylglucosamine. (3R)-3-Hydroxytetradecanoyl-[acyl-carrier protein] + UDP-N-acetyl-alpha-D-glucosamine <=> Acyl-carrier protein + UDP-3-O-(3-hydroxytetradecanoyl)-N-acetylglucosamine (R04567, EC 2.3.1.129). Catalysed by UDP-N-acetylglucosamine acyltransferase: lpxA (HH_1182).
(2) UDP-3-O-(3-hydroxytetradecanoyl)-N-acetylglucosamine => UDP-3-O-(3-hydroxytetradecanoyl)-D-glucosamine. UDP-3-O-(3-hydroxytetradecanoyl)-N-acetylglucosamine + H2O <=> UDP-3-O-(3-hydroxytetradecanoyl)-D-glucosamine + Acetate (R04587, EC 3.5.1.108). Catalysed by UDP-3-O-[3-hydroxymyristoyl] N-acetylglucosamine deacetylase: lpxC (HH_1015).
(3) UDP-3-O-(3-hydroxytetradecanoyl)-D-glucosamine => UDP-2,3-bis(3-hydroxytetradecanoyl)glucosamine. UDP-3-O-(3-hydroxytetradecanoyl)-D-glucosamine + (3R)-3-Hydroxytetradecanoyl-[acyl-carrier protein] <=> UDP-2,3-bis(3-hydroxytetradecanoyl)glucosamine + Acyl-carrier protein (R04550, EC 2.3.1.191). Catalysed by UDP-3-O-[3-hydroxymyristoyl] glucosamine N-acyltransferase: lpxD (HH_1099).
(4) UDP-2,3-bis(3-hydroxytetradecanoyl)glucosamine => Lipid X. UDP-2,3-bis(3-hydroxytetradecanoyl)glucosamine + H2O <=> UMP + Lipid X (R04549, EC 3.6.1.54). Catalysed by UDP-2,3-diacylglucosamine hydrolase: HH_0670.
(5) UDP-2,3-bis(3-hydroxytetradecanoyl)glucosamine + Lipid X => Lipid A disaccharide. UDP-2,3-bis(3-hydroxytetradecanoyl)glucosamine + Lipid X <=> UDP + Lipid A disaccharide (R04606, EC 2.4.1.182). Catalysed by lipid-A-disaccharide synthase: lpxB (HH_0810).
(6) Lipid A disaccharide => 2,3,2'3'-Tetrakis(3-hydroxytetradecanoyl)-D-glucosaminyl-1,6-beta-D-glucosamine 1,4'-bisphosphate. ATP + Lipid A disaccharide <=> ADP + 2,3,2'3'-Tetrakis(3-hydroxytetradecanoyl)-D-glucosaminyl-1,6-beta-D-glucosamine 1,4'-bisphosphate (R04657, EC 2.7.1.130). Catalysed by tetraacyldisaccharide 4'-kinase: lpxK (HH_1009).
(7) 2,3,2'3'-Tetrakis(3-hydroxytetradecanoyl)-D-glucosaminyl-1,6-beta-D-glucosamine 1,4'-bisphosphate => 3-Deoxy-D-manno-octulosonyl-lipid IV(A). 2,3,2'3'-Tetrakis(3-hydroxytetradecanoyl)-D-glucosaminyl-1,6-beta-D-glucosamine 1,4'-bisphosphate + CMP-3-deoxy-D-manno-octulosonate <=> 3-Deoxy-D-manno-octulosonyl-lipid IV(A) + CMP (R04658, EC 2.4.99.12). Catalysed by 3-deoxy-D-manno-octulosonic-acid transferase: waaA (HH_0640).
(8) 3-Deoxy-D-manno-octulosonyl-lipid IV(A) => KDO2-lipid IVA. 3-Deoxy-D-manno-octulosonyl-lipid IV(A) + CMP-3-deoxy-D-manno-octulosonate <=> KDO2-lipid IVA + CMP (R05074, EC 2.4.99.13). Catalysed by 3-deoxy-D-manno-octulosonic-acid transferase: waaA.
(9) KDO2-lipid IVA => Lauroyl-KDO2-lipid IV(A). Dodecanoyl-[acyl-carrier protein] + KDO2-lipid IVA <=> Lauroyl-KDO2-lipid IV(A) + Acyl-carrier protein (R05146, EC 2.3.1.241). Catalysed by Kdo2-lipid IVA lauroyltransferase/acyltransferase: HH_0982.
(10) Lauroyl-KDO2-lipid IV(A) => KDO2-lipid A. Reaction R05075. No gene is listed for this step.

[Further reactions]
- 1-Dephospho-KDO2-lipid A => 1-PEtN-KDO2-lipid A. Phosphatidylethanolamine + 1-Dephospho-KDO2-lipid A <=> Diacylglycerol + 1-PEtN-KDO2-lipid A (R12202, EC 2.7.8.43). Catalysed by lipid A ethanolaminephosphotransferase: HH_0054, HH_0805.
- 1-PEtN-KDO-lipid A => 4'-Dephosphorylated 1-PEtN-KDO-lipid A. 1-PEtN-KDO-lipid A + H2O <=> 4'-Dephosphorylated 1-PEtN-KDO-lipid A + Orthophosphate (R12203, EC 3.1.3.-). Catalysed by lipid A 4'-phosphatase: HH_0860.
- KDO2-lipid A => KDO2-lipid A 1-(2-aminoethyl diphosphate). Phosphatidylethanolamine + KDO2-lipid A <=> Diacylglycerol + KDO2-lipid A 1-(2-aminoethyl diphosphate) (R11555, EC 2.7.8.43). Catalysed by lipid A ethanolaminephosphotransferase: HH_0054, HH_0805.
- KDO2-lipid A 1-(2-aminoethyl diphosphate) => KDO2-lipid A 1,4'-bis(2-aminoethyl diphosphate). Phosphatidylethanolamine + KDO2-lipid A 1-(2-aminoethyl diphosphate) <=> Diacylglycerol + KDO2-lipid A 1,4'-bis(2-aminoethyl diphosphate) (R11557, EC 2.7.8.43). Catalysed by lipid A ethanolaminephosphotransferase: HH_0054, HH_0805.
- Octadecanoyl-[acyl-carrier protein] + H. pylori KDO2-lipid IVA <=> Stearoyl-KDO2-lipid IVA + Acyl-carrier protein (R12193, EC 2.3.1.-). Catalysed by Kdo2-lipid IVA lauroyltransferase/acyltransferase: HH_0982.
- 3-Deoxy-D-manno-octulosonyl-lipid IV(A) + CMP-3-deoxy-D-manno-octulosonate <=> Di[3-deoxy-D-manno-octulosonyl]-lipid IV(A) + CMP (R06285, EC 2.4.99.13). Catalysed by 3-deoxy-D-manno-octulosonic-acid transferase: waaA.

[Other genes on the map]
- HH_0983: lipopolysaccharide heptosyltransferase [K02841; EC 2.4.99.23]
- HH_1808: ADP-heptose:LPS heptosyltransferase [K02843; EC 2.4.99.24]
- HH_0774: heptose-I-phosphate ethanolaminephosphotransferase [K19353; EC 2.7.8.-]
